# Aradu.RQF3U targets (part 2 of 2)

Organism: Arachis duranensis
Source: PlantRegMap
Method: promoter motif matches that lie in conserved elements or pass the FunTFBS conservation filter

Targets with a motif in a conserved element, continued:
Aradu.DL3EU, Aradu.52BXA, Aradu.D47KK, Aradu.89XKV, Aradu.MD214, Aradu.F2VIG, Aradu.BW225, Aradu.4I0LR, Aradu.VDI9P, Aradu.27WCK, Aradu.N3ZDZ, Aradu.F05MX, Aradu.QF5KN, Aradu.TG4XD, Aradu.I1JUP, Aradu.632DS, Aradu.LAA50, Aradu.U5Z1W, Aradu.0K298, Aradu.I2ZQ9, Aradu.T00D1, Aradu.GFT6J, Aradu.YR762, Aradu.Q9HBF, Aradu.YC3RY,
Aradu.30IM4, Aradu.27DYI, Aradu.9I07T, Aradu.L5Q0P, Aradu.E7EUH, Aradu.XR3XN, Aradu.JP437, Aradu.55SXN, Aradu.PM527, Aradu.212BA, Aradu.G9BNJ, Aradu.IG775, Aradu.0X9ZX, Aradu.4B6K6, Aradu.3IH3J, Aradu.YQG3K, Aradu.WUH7T, Aradu.91V4X, Aradu.XBC50, Aradu.WWU9B, Aradu.60HKM, Aradu.AL6NG, Aradu.XMW8A, Aradu.Z6NV1, Aradu.LZJ8E,
Aradu.WVT9Y, Aradu.1V1I5, Aradu.WB15T, Aradu.TZ6F8, Aradu.GQ059, Aradu.XJ48N, Aradu.T2UPF, Aradu.YV5U9, Aradu.KNP7I, Aradu.F0544, Aradu.1235N, Aradu.UD5RI, Aradu.LJC5T, Aradu.U405F, Aradu.M713F, Aradu.72VL6, Aradu.D31PP, Aradu.IU67T, Aradu.RDI6I, Aradu.ZAK9S, Aradu.U16MC, Aradu.YI73Y, Aradu.LM1DV, Aradu.04QLM, Aradu.3Y8Y2,
Aradu.E1IHW, Aradu.RAJ1T, Aradu.98K4P, Aradu.GH8LH, Aradu.A205B, Aradu.E5CXW, Aradu.A8KIV, Aradu.HJ587, Aradu.1E9H5, Aradu.VE1VE, Aradu.506F3, Aradu.9M132, Aradu.FME4V, Aradu.SK01T, Aradu.KD75T, Aradu.0G778, Aradu.IH9CV, Aradu.A6CNP, Aradu.R93S8, Aradu.5V446, Aradu.KNH52, Aradu.Q7508, Aradu.194H8, Aradu.VG38U, Aradu.DS41E,
Aradu.HDY8S, Aradu.J2RFS, Aradu.2SS2B, Aradu.AS2MG, Aradu.VB21H, Aradu.UIC09, Aradu.H9YE6, Aradu.JAU4D, Aradu.X4SUB, Aradu.W4N8R, Aradu.86ZA7, Aradu.Z293E, Aradu.67LNP, Aradu.ZT0IB, Aradu.QG5V9, Aradu.21GF9, Aradu.1H2HC, Aradu.420FT, Aradu.2W73N, Aradu.TWC9B, Aradu.D0QB6, Aradu.4S94M, Aradu.ZC5ID, Aradu.F2BXY, Aradu.EI58K,
Aradu.C9E56, Aradu.G30UV, Aradu.096TH, Aradu.FK6DC, Aradu.G9G5G, Aradu.85JWF, Aradu.85E8I, Aradu.8567N, Aradu.B3VS2, Aradu.H08M7, Aradu.J4U39, Aradu.G873K, Aradu.ZYN4B, Aradu.6A06K, Aradu.02IH3, Aradu.FFX4X, Aradu.26WCF, Aradu.R27T4, Aradu.FZ0TC, Aradu.4ER97, Aradu.FE38M, Aradu.Y7AUY, Aradu.ACT9F, Aradu.QB3XY, Aradu.FIR15,
Aradu.58E40, Aradu.9484S, Aradu.CL7XX, Aradu.3SL42, Aradu.Q7KU7, Aradu.62CRW, Aradu.6A34H, Aradu.LVF07, Aradu.K2LPH, Aradu.8H8GJ, Aradu.GVV78, Aradu.JBU5E, Aradu.F9SP6, Aradu.WUS96, Aradu.MQK7K, Aradu.ER1UN, Aradu.30DEE, Aradu.VPZ2P, Aradu.9CA80, Aradu.DN8FJ, Aradu.8XU5J, Aradu.M11AR, Aradu.N6KSU, Aradu.KX34B, Aradu.F83KP,
Aradu.CD8IH, Aradu.J6TU0, Aradu.I9VUF, Aradu.QS26M, Aradu.QC283, Aradu.E6FTH, Aradu.GNV1E, Aradu.5G7H7, Aradu.CE2N8, Aradu.WW6MG, Aradu.4W8ZP, Aradu.W24J0, Aradu.FJQ8M, Aradu.V43LA, Aradu.18DQZ, Aradu.6NH1A, Aradu.PEP5T, Aradu.0D5TR, Aradu.DPU7E, Aradu.VZ4PC, Aradu.L4JUN, Aradu.QKY9N, Aradu.VXN08, Aradu.CA28J, Aradu.3MJ9T,
Aradu.R5ZHP, Aradu.D88I0, Aradu.BY27U, Aradu.1R5WG, Aradu.FT8DD, Aradu.Q360E, Aradu.E187G, Aradu.QD1UR, Aradu.N0271, Aradu.5DY0E, Aradu.T0KLB, Aradu.QH5KU, Aradu.G8KNY, Aradu.3ZV3U, Aradu.GU21D, Aradu.3J4Q3, Aradu.ASG4G, Aradu.FH3GQ, Aradu.V2LNW, Aradu.TJ219, Aradu.SW53Q, Aradu.K14NU, Aradu.9Z4TF, Aradu.ZT309, Aradu.D2H33,
Aradu.B7BPA, Aradu.1G4QF, Aradu.99525, Aradu.6XE07, Aradu.E3T4S, Aradu.1H5NS, Aradu.06L51, Aradu.M5PI8, Aradu.J2FQC, Aradu.VXS15, Aradu.TVK0N, Aradu.17F9I, Aradu.E51A5, Aradu.6A1L2, Aradu.E054S, Aradu.9SX35, Aradu.X98SB, Aradu.55IX8, Aradu.XQ725, Aradu.D04NJ, Aradu.IC1L6, Aradu.YZ2KU, Aradu.WU1IB, Aradu.LP9ZI, Aradu.WTS4M,
Aradu.MN7KS, Aradu.2L0B0, Aradu.F8TG9, Aradu.T8RKE, Aradu.M1KTG, Aradu.FV1SH, Aradu.47BJJ, Aradu.X1W4U, Aradu.7K2S3, Aradu.L3UB6, Aradu.5C5D4, Aradu.6H5JS, Aradu.WCE81, Aradu.MJL9H, Aradu.88SWU, Aradu.Q62IU, Aradu.Y4NNN, Aradu.W34UE, Aradu.S6IK1, Aradu.98UWC, Aradu.YNP6V, Aradu.9X4CI, Aradu.D87LJ, Aradu.9SL2J, Aradu.10YFJ,
Aradu.MJI1V, Aradu.W2RXK, Aradu.C88Z1, Aradu.43K0P, Aradu.9W4JC, Aradu.M2KYK, Aradu.W56IJ, Aradu.19IZS, Aradu.7KK7S, Aradu.ZI9AT, Aradu.P9IHD, Aradu.75T65, Aradu.2F17T, Aradu.ADD35, Aradu.096RP, Aradu.KF4AD, Aradu.26MLJ, Aradu.0UH5R, Aradu.XNJ7V, Aradu.L8W67, Aradu.ZRC2P, Aradu.J0I4L, Aradu.IIT7E, Aradu.JF1N5, Aradu.1903I,
Aradu.CMZ2S, Aradu.C5KQ2, Aradu.PI5KV, Aradu.26JTU, Aradu.6P79E, Aradu.AL22X, Aradu.HU8I6, Aradu.6PZ0R, Aradu.I5AYE, Aradu.BK5UM, Aradu.X2HP4, Aradu.7B3CD, Aradu.BZ2JW, Aradu.MS6GN, Aradu.75IMY, Aradu.FB5A8, Aradu.24BNI, Aradu.3GX6J, Aradu.T01MQ, Aradu.92WNW, Aradu.FSK6G, Aradu.Z7MJG, Aradu.N90WJ, Aradu.1L99Z, Aradu.WB7Y4,
Aradu.G676K, Aradu.VT1Y0, Aradu.JM0ZT, Aradu.I7NYB, Aradu.J35A1, Aradu.VT1TS, Aradu.J4JEL, Aradu.YQW51, Aradu.THY55, Aradu.X5SR9, Aradu.Z73VS, Aradu.56ZVJ, Aradu.SV431, Aradu.TEW52, Aradu.J6EMT, Aradu.46ERH, Aradu.MMX98, Aradu.C4ADH, Aradu.XZN3R, Aradu.CJN5E, Aradu.FS1YY, Aradu.4IB0T, Aradu.MM215, Aradu.FZ269, Aradu.P6UBG,
Aradu.R8T8C, Aradu.UY4FN, Aradu.3AI2Z, Aradu.RGQ53, Aradu.3SD99, Aradu.R47ZE, Aradu.Z0VUN, Aradu.VR9TY, Aradu.55UHP, Aradu.RI2HJ, Aradu.QTT46, Aradu.69Y6K, Aradu.ZX312, Aradu.ZHY64, Aradu.7GM9W, Aradu.1AI9C, Aradu.KP7GL, Aradu.8PY3G, Aradu.HFY72, Aradu.RQU4P, Aradu.CKG3H, Aradu.M8PFR, Aradu.JZ5YG, Aradu.VSH57, Aradu.BAA8F,
Aradu.L4AW6, Aradu.4X60D, Aradu.N190Q, Aradu.H02UW, Aradu.V5DSP, Aradu.HX1WS, Aradu.W3UAF, Aradu.I9YZ7, Aradu.12J5W, Aradu.MY095, Aradu.54J14, Aradu.BZU3P, Aradu.P20JR, Aradu.QT4XD, Aradu.F1MD3, Aradu.1DV9M, Aradu.1A8QK, Aradu.K3H5S, Aradu.B58RP, Aradu.J41E5, Aradu.LF0Z4, Aradu.HR4SC, Aradu.NT68M, Aradu.G4T9X, Aradu.1B07H,
Aradu.R0WSE, Aradu.AH9XG, Aradu.T8QJB, Aradu.CS13Q, Aradu.WN549, Aradu.J9L3L, Aradu.T44NR, Aradu.W367S, Aradu.J8U59, Aradu.37Y9L, Aradu.6NL7G, Aradu.W58FE, Aradu.PU6SR, Aradu.Z0JID, Aradu.V4LAJ, Aradu.VK9S0, Aradu.UA6N2, Aradu.V1JTR, Aradu.FV4M9, Aradu.RD3LJ, Aradu.ZB12F, Aradu.FH8IC, Aradu.GF1M7, Aradu.8P0M6, Aradu.QE3CA,
Aradu.42SQT, Aradu.3DX1E, Aradu.JP9DW, Aradu.5F6JJ, Aradu.09QQW, Aradu.6C8N6, Aradu.AB7NH, Aradu.F5KZV, Aradu.4CR9A, Aradu.J35R4, Aradu.Z7FSM, Aradu.T1LQ1, Aradu.7KS6X, Aradu.MJ4VL, Aradu.93WPA, Aradu.9F0UY, Aradu.0ES15, Aradu.I094W, Aradu.93Y1F, Aradu.M6QZP, Aradu.11V2F, Aradu.NU4M5, Aradu.72E8Y, Aradu.T5WBB, Aradu.J4TMA,
Aradu.HX5L1, Aradu.JGQ7N, Aradu.P73FJ, Aradu.443AE, Aradu.1VV6T, Aradu.G2TQN, Aradu.6P0XM, Aradu.JBD9G, Aradu.D9QEL, Aradu.DJE7L, Aradu.YM3GU, Aradu.Y8MST, Aradu.D7Y0Z, Aradu.V4TP7, Aradu.E3BM6, Aradu.E9CVQ, Aradu.T50NW, Aradu.IF74P, Aradu.W69K1, Aradu.2RC64, Aradu.D8K1Y, Aradu.G0EI6, Aradu.6CW61, Aradu.QG8NA, Aradu.Y178G,
Aradu.W2B0A, Aradu.MW6JM, Aradu.7F1VN, Aradu.ZJM8H, Aradu.5F5TI, Aradu.7H79U, Aradu.ZH4KA, Aradu.0V2J5, Aradu.M0KHJ, Aradu.97XXG, Aradu.WCX40, Aradu.SSE5D, Aradu.TL21H, Aradu.25X3Z, Aradu.SH8Q1, Aradu.F2F9W, Aradu.MGY3I, Aradu.A6T5Y, Aradu.7NY4Q, Aradu.XC37D, Aradu.FHB5B, Aradu.3QU09, Aradu.GS91K, Aradu.Q7TCS, Aradu.FTI95,
Aradu.G26I2, Aradu.T7UUH, Aradu.T9YFU, Aradu.A1BA5, Aradu.BR9PD, Aradu.VL4PN, Aradu.VI444, Aradu.TW0A0, Aradu.C8ZQI, Aradu.P3ZN2, Aradu.1CN3T, Aradu.M4GP4, Aradu.GTZ9I, Aradu.7Y15X, Aradu.RB14Z, Aradu.YX4XP, Aradu.G28W3, Aradu.2RJ2G, Aradu.ECB76, Aradu.KS2FL, Aradu.2L1YZ, Aradu.BNL5H, Aradu.W5UNH, Aradu.Z4TL3, Aradu.9Y4J3,
Aradu.HB0SB, Aradu.KUT09, Aradu.R1862, Aradu.5W0HK, Aradu.19SA2, Aradu.ETD4B, Aradu.95PSE, Aradu.JKC5A, Aradu.78C13, Aradu.HN2EM, Aradu.K6L2T, Aradu.DT0KY, Aradu.RT3AL, Aradu.QJ7XC, Aradu.76GUN, Aradu.0R5VG, Aradu.U2YMJ, Aradu.6EK74, Aradu.VW946, Aradu.R61PZ, Aradu.BST2V, Aradu.3QR5Y, Aradu.5W8QP, Aradu.0K6UD, Aradu.KMP0N,
Aradu.JIB7P, Aradu.61FJ2, Aradu.E01RJ, Aradu.ML40F, Aradu.VVR1U, Aradu.UI4ND, Aradu.RXW02, Aradu.TF3BS, Aradu.CL566, Aradu.B1CQK, Aradu.P9DL7, Aradu.MV4ZQ, Aradu.AF9V9, Aradu.D9AP3, Aradu.93BUT, Aradu.LY9Z0, Aradu.6S06R, Aradu.H5EIL, Aradu.M8AN2, Aradu.LS7JU, Aradu.RA9K8, Aradu.T35UC, Aradu.G3D3F, Aradu.C3HKT, Aradu.R74QP,
Aradu.NW6D6, Aradu.DT9DS, Aradu.D56EI, Aradu.QK9FG, Aradu.4AV08, Aradu.ZR3JQ, Aradu.TP7W2, Aradu.VI8FD, Aradu.1EH3D, Aradu.EM3SB, Aradu.JZ62C, Aradu.CG2H8, Aradu.T2EI5, Aradu.FN4CD, Aradu.BQ4IU, Aradu.RT4UG, Aradu.DB14S, Aradu.4S6WR, Aradu.PQ40P, Aradu.K8K3S, Aradu.9P603, Aradu.SQ0LZ, Aradu.SY4E9, Aradu.T4QY1, Aradu.D7A0B,
Aradu.5MM0E, Aradu.G3FIN, Aradu.F48HI, Aradu.8CL43, Aradu.D3YQ8, Aradu.D29PK, Aradu.E14DK, Aradu.Q3XX4, Aradu.ZVP8C, Aradu.LMD93, Aradu.QU3D9, Aradu.PC6RH, Aradu.T0VLB, Aradu.GUI8I, Aradu.HZM0C, Aradu.01YLW, Aradu.LX8X9, Aradu.21Q9F, Aradu.XK5C3, Aradu.VXU17, Aradu.1A3FB, Aradu.FT8DK, Aradu.37K80, Aradu.GS1LC, Aradu.JR9YC,
Aradu.G8TH8, Aradu.NQM3S, Aradu.7N1F7, Aradu.X954B, Aradu.5HP19, Aradu.44Z6R, Aradu.74GD9, Aradu.33LXX, Aradu.P2ENM, Aradu.X1PQU, Aradu.QPF90, Aradu.UHX2I, Aradu.B9AFJ, Aradu.JFW6W, Aradu.7S3KY, Aradu.5MM8H, Aradu.M8FIQ, Aradu.P431U, Aradu.G4X00, Aradu.ZX42L, Aradu.Q5FHV, Aradu.E90WK, Aradu.H4I9D, Aradu.76D8L, Aradu.K6YI3,
Aradu.NI3BV, Aradu.RT35T, Aradu.F5PYX, Aradu.LI8IU, Aradu.SXL5T, Aradu.J0ZU0, Aradu.HGI5P, Aradu.HA41X, Aradu.B0A4N, Aradu.WPE6M, Aradu.YX17V, Aradu.PP30Q, Aradu.B5T68, Aradu.YUA91, Aradu.S0YMC, Aradu.HEU6H, Aradu.V4FSK, Aradu.3PW83, Aradu.M4U01, Aradu.PXH87, Aradu.WWI72, Aradu.XSM0T, Aradu.NUY4D, Aradu.E5LC7, Aradu.56XPW,
Aradu.0A72C, Aradu.QF2QL, Aradu.LTA3C, Aradu.TA4YU, Aradu.K1394, Aradu.EU9QC, Aradu.42U04, Aradu.H4WMZ, Aradu.T32FK, Aradu.CHQ4G, Aradu.Z6I4Q, Aradu.XN7MJ, Aradu.UHQ4T, Aradu.13C05, Aradu.3S2X4, Aradu.MXV1S, Aradu.QE2M1, Aradu.MFG61, Aradu.HU6GA, Aradu.R8MP8, Aradu.I7A9X, Aradu.B8WD8, Aradu.88Z5A, Aradu.T143I, Aradu.P8Y29,
Aradu.5FE4Y, Aradu.UW0DX, Aradu.Y8MW5, Aradu.144BI, Aradu.DS0VG, Aradu.YCH9Z, Aradu.ND5YL, Aradu.NF7GA, Aradu.137AN, Aradu.WLH9X, Aradu.H6E7J, Aradu.4PJ68, Aradu.0UF1D, Aradu.503J9, Aradu.47B5Q, Aradu.HD19V, Aradu.51KU5, Aradu.RDF0H, Aradu.G8H5M, Aradu.47HWK, Aradu.52SQW, Aradu.F40D1, Aradu.0YP3I, Aradu.EI138, Aradu.U7TY3,
Aradu.RJG6Q, Aradu.17YTA, Aradu.FWV05, Aradu.SR468, Aradu.8LS6S, Aradu.YB4G0, Aradu.1ST4W, Aradu.483P6, Aradu.AT44H, Aradu.JV7UN, Aradu.JEC4J, Aradu.1JP2B, Aradu.QVC80, Aradu.9ID7S, Aradu.D9IA6, Aradu.MM9KG, Aradu.DNY5Y, Aradu.PFQ1E, Aradu.PT9ZG, Aradu.VQZ35, Aradu.QSH92, Aradu.A2CMF, Aradu.X3FXV, Aradu.D18PX, Aradu.IHM71,
Aradu.NHH8I, Aradu.K5I1J, Aradu.G7VSS, Aradu.FP3TI, Aradu.HII69, Aradu.DY6HA, Aradu.DF3H8, Aradu.EJ5WN, Aradu.28KTI, Aradu.Q4QMH, Aradu.4K089, Aradu.JYH5U, Aradu.UEW6Y, Aradu.95TIN, Aradu.4C92A, Aradu.A21MP, Aradu.LEK83, Aradu.U8VVP, Aradu.50JXN, Aradu.Q9REZ, Aradu.Q9NGN, Aradu.ZJT5U, Aradu.RG6F7, Aradu.SSN7P, Aradu.LQT70,
Aradu.QT2F6, Aradu.DK9H9, Aradu.6SN81, Aradu.PZ509, Aradu.C5KI2, Aradu.G8W18, Aradu.0L9GE, Aradu.S5DK0, Aradu.1P5GD, Aradu.U3UVH, Aradu.NB0W9, Aradu.Z1FF2, Aradu.033W0, Aradu.DF84I, Aradu.IWK7R, Aradu.M7FKM, Aradu.E8471, Aradu.I72JM, Aradu.6G88G, Aradu.5I03J, Aradu.35B90, Aradu.MLN9B, Aradu.G8IB0, Aradu.GFK2Y, Aradu.PNC9X,
Aradu.RVE22, Aradu.ZYM67, Aradu.Y1F2J, Aradu.RFK9W, Aradu.SH81I, Aradu.G88TS, Aradu.JRI85, Aradu.JPM40, Aradu.J22W7, Aradu.SI6KD, Aradu.F4WHX, Aradu.R6KHS, Aradu.E8YHH, Aradu.NTD67, Aradu.271A7, Aradu.U07QV, Aradu.51YWZ, Aradu.YN59Q, Aradu.6X5UZ, Aradu.P82QW, Aradu.50IFA, Aradu.F54ZV, Aradu.X5630, Aradu.K1XV1, Aradu.4KG1M,
Aradu.JF5TT, Aradu.WF2VJ, Aradu.D46RH, Aradu.A7MEG, Aradu.50PN9, Aradu.N7KBZ, Aradu.CIT2W, Aradu.H7AQV, Aradu.C5AKB, Aradu.237HP, Aradu.T4STL, Aradu.G244P, Aradu.Z4QRS, Aradu.I4J3Q, Aradu.Q57Z4, Aradu.EQK11, Aradu.D8HQK, Aradu.DI4U4, Aradu.SEH6L, Aradu.Y6FFI, Aradu.3D7EY, Aradu.0IJ43, Aradu.8S6VL, Aradu.P0XL9, Aradu.VL6PJ,
Aradu.D9GPH, Aradu.9P5WT, Aradu.07P3B, Aradu.N1DAK, Aradu.3CA58, Aradu.ZGR3J, Aradu.4FC8R, Aradu.F7F3W, Aradu.J364A, Aradu.A39EY, Aradu.05RMW, Aradu.3X34T, Aradu.82I2X, Aradu.S00QT, Aradu.Z89UJ, Aradu.L0BQ6, Aradu.5GG8Q, Aradu.449JF, Aradu.K9V5E, Aradu.P052Q, Aradu.DA6YX, Aradu.FXD9N, Aradu.ZQY04, Aradu.BWJ69, Aradu.T5RU4,
Aradu.MT561, Aradu.EG8SC, Aradu.XDM1U, Aradu.8P6BN, Aradu.1KH61, Aradu.SPS87, Aradu.U8ALB, Aradu.SKU80, Aradu.XZ1FD, Aradu.U7W18, Aradu.QIL50, Aradu.65QW9, Aradu.QM1RX, Aradu.XD1PV, Aradu.LQK8F, Aradu.C6ILJ, Aradu.0Z5TM, Aradu.8F4WE, Aradu.862GA, Aradu.ML6MA, Aradu.7C9V0, Aradu.Y8Z02, Aradu.91M2N, Aradu.RW5KN, Aradu.X9KQ5,
Aradu.14077, Aradu.NG7DJ, Aradu.C5DHY, Aradu.2H96K, Aradu.Q3VNF, Aradu.DL0TN, Aradu.5W2E7, Aradu.K2K8G, Aradu.YWN5L, Aradu.I6GSC, Aradu.V3P1V, Aradu.EW6JK, Aradu.TF1N7, Aradu.7J9HW, Aradu.NGF0Q, Aradu.MS621, Aradu.XW987, Aradu.GVS2S, Aradu.K7WG6, Aradu.K39J0, Aradu.35Z4P, Aradu.GAK12, Aradu.D1W40, Aradu.K23U3, Aradu.H9ZML,
Aradu.E7055, Aradu.JV6KT, Aradu.FYR36, Aradu.485JI, Aradu.Z1IN3, Aradu.R4JE4, Aradu.Q6XWI, Aradu.1RR29, Aradu.NN022, Aradu.52RDN, Aradu.UV8VI, Aradu.DWX2G, Aradu.7Q4DG, Aradu.9G2S5, Aradu.K7AFI, Aradu.N327A, Aradu.T6HF1, Aradu.CW3NA, Aradu.X2HBL, Aradu.A8YHA, Aradu.L9AIZ, Aradu.4S1TT, Aradu.18NNY, Aradu.D20L9, Aradu.M9E5N,
Aradu.ZN5ZV, Aradu.RBQ3X, Aradu.Y32L7, Aradu.I4WTG, Aradu.UC09A, Aradu.8JT9Q, Aradu.C102A, Aradu.S5YG8, Aradu.00CIP, Aradu.NC61W, Aradu.0HX8D, Aradu.911BS, Aradu.MJ6W7, Aradu.K6SHY, Aradu.86IQQ, Aradu.I8M07, Aradu.F1FAC, Aradu.SA87E, Aradu.KD7QN, Aradu.43BHZ, Aradu.B6PKG, Aradu.C6IAJ, Aradu.ZY82G, Aradu.L1KP9, Aradu.EQ6UY,
Aradu.U77H9, Aradu.J8ERK, Aradu.R75XI, Aradu.M5AZ6, Aradu.WME02, Aradu.CX6BU, Aradu.SK9II, Aradu.RJZ23, Aradu.1U4AG, Aradu.E66IW, Aradu.F9LPP, Aradu.62ILE, Aradu.NS7I7, Aradu.KW8L6, Aradu.TC9Z0, Aradu.IPV8P, Aradu.CTE87, Aradu.KCC58, Aradu.0I018, Aradu.KI4TB, Aradu.H83ZS, Aradu.JG217, Aradu.JQL2M, Aradu.KR2M4, Aradu.HKL0U,
Aradu.DZM1K, Aradu.39DV1, Aradu.J7JS6, Aradu.V3PH3, Aradu.V7S7S, Aradu.L1M1M, Aradu.JKK2A, Aradu.901ZT, Aradu.JK552, Aradu.AZX4N, Aradu.T92RM, Aradu.9L7NB, Aradu.GG1IM, Aradu.75PY6, Aradu.MNY25, Aradu.LQH2Y, Aradu.H7DQX, Aradu.V12MU, Aradu.62A1D, Aradu.4G8YD, Aradu.WQ4M1, Aradu.4I166, Aradu.JN6K5, Aradu.S8N9R, Aradu.28ZLL,
Aradu.AZ3DS, Aradu.CQY86, Aradu.K7Z0H, Aradu.9M8WB, Aradu.MXB02, Aradu.35HVS, Aradu.A05BD, Aradu.K0SK7, Aradu.R6NM7, Aradu.9MT7M, Aradu.0VE03, Aradu.NWE43, Aradu.B2G6R, Aradu.208PX, Aradu.RI7MX, Aradu.J9ZKK, Aradu.7N75D, Aradu.I940M, Aradu.E8TZV, Aradu.D7ILP, Aradu.E9QI4, Aradu.79JBS, Aradu.KG41H, Aradu.LHX09, Aradu.2K037,
Aradu.IV2GP, Aradu.08MEK, Aradu.FAJ70, Aradu.NVB9V, Aradu.1SJ61, Aradu.R57KJ, Aradu.2TC73, Aradu.L52D5, Aradu.VS4QJ, Aradu.IME0P, Aradu.CSD7Q, Aradu.VV69K, Aradu.3QF67, Aradu.JH5V3, Aradu.A8YRW, Aradu.DA9QJ, Aradu.JL0B3, Aradu.V8K6B, Aradu.R9LPU, Aradu.3F69V, Aradu.2FW6S, Aradu.7FN1T, Aradu.R3EFV, Aradu.78EMP, Aradu.XBQ2A,
Aradu.TW8JT, Aradu.E03YX, Aradu.MT8XL, Aradu.SJ1JD, Aradu.8ID72, Aradu.S4KSA, Aradu.V6XRB, Aradu.QA1YT, Aradu.YP62Q, Aradu.X2HYI, Aradu.67VEN, Aradu.ST3KE, Aradu.UPS4N, Aradu.Y8BJ8, Aradu.B4GGZ, Aradu.B0DQA, Aradu.M35ZU, Aradu.VI2B3, Aradu.4A8A2, Aradu.W9SQK, Aradu.8AZ7L, Aradu.RC2C1, Aradu.5E1NU, Aradu.CCT0A, Aradu.50IM9,
Aradu.DA3TQ, Aradu.FDU86, Aradu.MTW4D, Aradu.RM2JI, Aradu.5Y6NX, Aradu.H0HJA, Aradu.QB0HM, Aradu.K1NNB, Aradu.XZG34, Aradu.8X6NF, Aradu.74KVK, Aradu.E99UV, Aradu.3TM2J, Aradu.Q53WI, Aradu.C1224, Aradu.PZ2UH, Aradu.Y66CW, Aradu.BW3CW, Aradu.8Y22U, Aradu.M4P6Q, Aradu.4I5EQ, Aradu.M2I8I, Aradu.GKR4C, Aradu.ZHN7X, Aradu.KA3UP,
Aradu.2J2GA, Aradu.JK2EG, Aradu.T44F2, Aradu.JZV9T, Aradu.GFV86, Aradu.B45K6, Aradu.15B5T, Aradu.YGS80, Aradu.KB20D, Aradu.37JVZ, Aradu.KT1RS, Aradu.BF26W, Aradu.5SZ9R, Aradu.H1QBS, Aradu.B3HM1, Aradu.IV8ME, Aradu.HQ3P2, Aradu.FXX43, Aradu.NZZ6W, Aradu.5FI5Z, Aradu.PA6G7, Aradu.X8TIY, Aradu.D0349, Aradu.8C5P3, Aradu.Q21Y2,
Aradu.C4I83, Aradu.ZMN8D, Aradu.V5JR4, Aradu.39IAR, Aradu.SGN54, Aradu.L3CCE, Aradu.EH8AI, Aradu.V7R7T, Aradu.TTB2F, Aradu.IKA3A, Aradu.YTF7E, Aradu.UD2F8, Aradu.JR8JR, Aradu.G4HIE, Aradu.A7Z3W, Aradu.JL9XL, Aradu.VND9R, Aradu.MVH94, Aradu.B3C9X, Aradu.NQ8T0, Aradu.PV6IF, Aradu.2J9A4, Aradu.0GZ0B, Aradu.BP4YL, Aradu.W3ATD,
Aradu.02HPB, Aradu.C4CKS, Aradu.E0ZXZ, Aradu.019PN, Aradu.PK363, Aradu.3J46P, Aradu.BAW8N, Aradu.XU2Q6, Aradu.WZF00, Aradu.61HZW, Aradu.Z2BLJ, Aradu.H6JMG, Aradu.92KLI, Aradu.VA1N9, Aradu.3838F, Aradu.V7TK8, Aradu.R0TCR, Aradu.B73ZN, Aradu.R9TU5, Aradu.CCD5X, Aradu.7V216, Aradu.HLK79, Aradu.KMN20, Aradu.4K83G, Aradu.ML8C8,
Aradu.P2I9N, Aradu.N7LX6, Aradu.EZ2PA, Aradu.E7YKF, Aradu.M6SI2, Aradu.692V1, Aradu.82U4W, Aradu.VD9PY, Aradu.Q8BYL, Aradu.S3MQ8, Aradu.XD54B, Aradu.I71PE, Aradu.4P1MR, Aradu.2B3X9, Aradu.IYZ9W, Aradu.F3FT3, Aradu.P1KDA, Aradu.2GN4D, Aradu.ILR69, Aradu.U84HU, Aradu.2M0W2, Aradu.43NSJ, Aradu.K5XZD, Aradu.ZQ29G, Aradu.ZPB6A,
Aradu.0Y28S, Aradu.92V04, Aradu.4VP1Z, Aradu.45G9P, Aradu.H6ZW2, Aradu.WUD6W, Aradu.GL2DQ, Aradu.Q8SMK, Aradu.T3NBU, Aradu.W6YW9, Aradu.V1INC, Aradu.N3Z2D, Aradu.IP354, Aradu.KVT1I, Aradu.5IS8U, Aradu.71B33, Aradu.WQI5W, Aradu.KF5SH, Aradu.RS6Y2, Aradu.Z7QSK, Aradu.R17B3, Aradu.32S5E, Aradu.4DR9N, Aradu.NI3IK, Aradu.VNK2F,
Aradu.P5D7L, Aradu.USH95, Aradu.9Q8NZ, Aradu.3628R, Aradu.3E604, Aradu.UL4A9, Aradu.QY456, Aradu.U1AHQ, Aradu.DL5AX, Aradu.EAE80, Aradu.B5XXI, Aradu.3S8BR, Aradu.V5YG1, Aradu.R77WE, Aradu.SHM2K, Aradu.39AKF, Aradu.72C6M, Aradu.Z197N, Aradu.X4JYD, Aradu.5G85K, Aradu.1M681, Aradu.G4UPX, Aradu.418KR, Aradu.I712P, Aradu.4EB0K,
Aradu.V3GCE, Aradu.A1KE0, Aradu.VDA9L, Aradu.C5T1Q, Aradu.4DZ8A, Aradu.EGV3U, Aradu.4C6BU, Aradu.C7Q05, Aradu.KD4Z4, Aradu.64FTH, Aradu.V7B43, Aradu.65A7V, Aradu.K8LBG, Aradu.2T164, Aradu.DII8L, Aradu.JNB9C, Aradu.4YS1L, Aradu.VSE1D, Aradu.P4SNG, Aradu.D9J2X, Aradu.YZH0U, Aradu.D8UDW, Aradu.Q5DZL, Aradu.Y7SIX, Aradu.010SR,
Aradu.Y8PPD, Aradu.7NE6B, Aradu.51E8U, Aradu.A4FXP, Aradu.R3QHB, Aradu.K1T21, Aradu.X1PX9, Aradu.KZY8I, Aradu.69PE5, Aradu.6WI58, Aradu.RCT4K, Aradu.BQ2JR, Aradu.6B954, Aradu.B3611, Aradu.ES65V, Aradu.B1CT2, Aradu.T1IKR, Aradu.GG4BJ, Aradu.UYV6Z, Aradu.E9P6L, Aradu.P8TUV, Aradu.I8M29, Aradu.G1ZKI, Aradu.Q2JMX, Aradu.Y5WFV,
Aradu.74X9S, Aradu.14ANW, Aradu.F6N2R, Aradu.GHZ7R, Aradu.6L43N, Aradu.WX6CR, Aradu.Z3NVH, Aradu.25735, Aradu.2AQ0S, Aradu.BI4HI, Aradu.V906X, Aradu.999EQ, Aradu.VV48V, Aradu.U6LTE, Aradu.YWZ83, Aradu.8IK9I, Aradu.2Z2ZU, Aradu.8361A, Aradu.TL8H2, Aradu.26X49, Aradu.2J678, Aradu.8C7UR, Aradu.94XUM, Aradu.H9CAJ, Aradu.8MU6L,
Aradu.ZUI3P, Aradu.8I40K, Aradu.YV6SQ, Aradu.MSF8H, Aradu.X3ZVY, Aradu.00SPE, Aradu.FE74J, Aradu.0GW00, Aradu.CU1UG, Aradu.47D44, Aradu.D6U2N, Aradu.FZ1B7, Aradu.Y2Y19, Aradu.D9FHA, Aradu.PKB4X, Aradu.PM3B0, Aradu.SW26Z, Aradu.R1Y6W, Aradu.23YFK, Aradu.ET8VH, Aradu.3X54U, Aradu.82TY3, Aradu.BJ55N, Aradu.C697P, Aradu.263CM,
Aradu.S1HAS, Aradu.938TW, Aradu.TDU0W, Aradu.2E38F, Aradu.Q5JK4, Aradu.638NR, Aradu.QQ9LA, Aradu.M601R, Aradu.59NQ7, Aradu.9IJ7D, Aradu.K1NNF, Aradu.QZ61T, Aradu.YL3ZN, Aradu.QL41Y, Aradu.9NP68, Aradu.CHP30, Aradu.J5BIS, Aradu.G4KG6, Aradu.PZ18V, Aradu.4J4JX, Aradu.SU69Q, Aradu.E8BQZ, Aradu.5M9FS, Aradu.PFN0Q, Aradu.DM3N9,
Aradu.TZG12, Aradu.7G9P8, Aradu.A0Y0F, Aradu.QXQ2U, Aradu.AEQ3S, Aradu.S8FCR, Aradu.I6QB3, Aradu.LYL2P, Aradu.XC9IS, Aradu.2Z92T, Aradu.27LFN, Aradu.8XK1K, Aradu.E3GM7, Aradu.C4BD6, Aradu.3V6IR, Aradu.AG70H, Aradu.70RCL, Aradu.HDF51, Aradu.7H3UM, Aradu.F565P, Aradu.ZI5LM, Aradu.DC12J, Aradu.FJ2EW, Aradu.DGG35, Aradu.78CQ3,
Aradu.AG758, Aradu.JBH10, Aradu.I6926, Aradu.XU9GE, Aradu.TEL0Q, Aradu.398M8, Aradu.U1RKX, Aradu.7LR28, Aradu.P2MN3, Aradu.GI917, Aradu.XX2R4, Aradu.G8281, Aradu.UA79E, Aradu.7X3WY, Aradu.M853L, Aradu.22PX4, Aradu.82FMJ, Aradu.60R4Z, Aradu.428LC, Aradu.3NB56, Aradu.1V1M2, Aradu.K5WSC, Aradu.H8XMU, Aradu.C6P70, Aradu.7X679,
Aradu.YMZ5A, Aradu.XJZ5R, Aradu.DM4CY, Aradu.KU2K2, Aradu.E2TII, Aradu.F96I2, Aradu.QK1Y7, Aradu.0G0TP, Aradu.AU4EM, Aradu.QZ1ZP, Aradu.5KB1N, Aradu.U3RQV, Aradu.DD097, Aradu.M0WLK, Aradu.N93Y5, Aradu.56TDL, Aradu.WNJ7Q, Aradu.QI99C, Aradu.4LU2W, Aradu.22S6W, Aradu.CRB2F, Aradu.JY8JV, Aradu.9AT7R, Aradu.M7IZC, Aradu.KL4L6,
Aradu.P6Q4D, Aradu.V78GZ, Aradu.0P6EN, Aradu.639I9, Aradu.JV6V7, Aradu.NC5SJ, Aradu.I6GFF, Aradu.K4UY4, Aradu.4HV8T, Aradu.S63UK, Aradu.9YZ4C, Aradu.1E5BI, Aradu.I0XCB, Aradu.8VT0P, Aradu.27E3E, Aradu.8H5H1, Aradu.R1YCF, Aradu.GY08R, Aradu.RPS70, Aradu.RF92Q, Aradu.UX6YU, Aradu.9DD9N, Aradu.3X2L1, Aradu.1QU0K, Aradu.R7XKT,
Aradu.82WL8, Aradu.AS3FP, Aradu.EYV3C, Aradu.VS6K4, Aradu.N3W47, Aradu.14HR7, Aradu.VF3QV, Aradu.K8DS1, Aradu.LIT98, Aradu.CKM7B
